EMBL GEMs Smaragdicoccus niigatensis DSM 44881 NBRC 103563: Tyrosine, Tryptophan, and Phenylalanine Metabolism
Organism: Smaragdicoccus niigatensis DSM 44881 NBRC 103563
20 reactions and 19 genes.
The model file names no subsystems; reactions are grouped by the subsystem or pathway that their identifiers have in BiGG, VMH, KEGG or MetaCyc, so a group may be only a fragment of its pathway.

1. 3-deoxy-D-arabino-heptulosonate 7-phosphate synthetase (DDPA), EC 2.5.1.54
   D-Erythrose 4-phosphate + H2O + Phosphoenolpyruvate -> 2-Dehydro-3-deoxy-D-arabino-heptonate 7-phosphate + Phosphate  (cytosol)
   Genes: WP_018159386.1

2. 3-dehydroquinate synthase (DHQS), EC 4.2.3.4
   2-Dehydro-3-deoxy-D-arabino-heptonate 7-phosphate -> 3-Dehydroquinate + Phosphate  (cytosol)
   Genes: WP_018159579.1

3. 3-dehydroquinate dehydratase, irreversible (DHQTi), EC 4.2.1.10
   3-Dehydroquinate -> 3-Dehydroshikimate + H2O  (cytosol)
   Genes: WP_081628676.1

4. Shikimate dehydrogenase (SHK3Dr), EC 1.1.1.282
   3-Dehydroshikimate + H+ + NADPH <-> NADP+ + Shikimate  (cytosol)
   Genes: WP_018162510.1 or WP_026306194.1

5. Shikimate kinase (SHKK), EC 2.7.1.71
   ATP + Shikimate -> ADP + H+ + Shikimate 5-phosphate  (cytosol)
   Genes: WP_018159578.1

6. 3-phosphoshikimate 1-carboxyvinyltransferase (PSCVT), EC 2.5.1.19
   Phosphoenolpyruvate + Shikimate 5-phosphate <-> 5-O-(1-Carboxyvinyl)-3-phosphoshikimate + Phosphate  (cytosol)
   Genes: WP_026306904.1

7. Chorismate synthase (CHORS), EC 4.2.3.5
   5-O-(1-Carboxyvinyl)-3-phosphoshikimate -> Chorismate + Phosphate  (cytosol)
   Genes: WP_026306195.1

8. Anthranilate synthase (ANS), EC 4.1.3.27
   Chorismate + L-Glutamine -> Anthranilate + L-Glutamate + H+ + Pyruvate  (cytosol)
   Genes: WP_018160644.1

9. Anthranilate phosphoribosyltransferase (ANPRT), EC 2.4.2.18
   Anthranilate + 5-Phospho-alpha-D-ribose 1-diphosphate -> Diphosphate + N-(5-Phospho-D-ribosyl)anthranilate  (cytosol)
   Genes: WP_018159373.1

10. Phosphoribosylanthranilate isomerase (irreversible) (PRAIi), EC 5.3.1.24
   N-(5-Phospho-D-ribosyl)anthranilate -> 1-(2-Carboxyphenylamino)-1-deoxy-D-ribulose 5-phosphate  (cytosol)
   Genes: WP_018159521.1 or WP_018161518.1

11. Indole-3-glycerol-phosphate synthase (IGPS), EC 4.1.1.48
   1-(2-Carboxyphenylamino)-1-deoxy-D-ribulose 5-phosphate + H+ -> C'-(3-Indolyl)-glycerol 3-phosphate + CO2 + H2O  (cytosol)
   Genes: WP_018160642.1

12. Tryptophan synthase (indoleglycerol phosphate) (TRPS1), EC 4.2.1.20
   C'-(3-Indolyl)-glycerol 3-phosphate + L-Serine -> Glyceraldehyde 3-phosphate + H2O + L-Tryptophan  (cytosol)
   Genes: WP_018160640.1 and WP_018160641.1

13. Tryptophan synthase (indoleglycerol phosphate) (TRPS3), EC 4.2.1.20
   C'-(3-Indolyl)-glycerol 3-phosphate -> Glyceraldehyde 3-phosphate + Indole  (cytosol)
   Genes: WP_018160640.1 and WP_018160641.1

14. Tryptophan synthase (indole) (TRPS2), EC 4.2.1.20
   Indole + L-Serine -> H2O + L-Tryptophan  (cytosol)
   Genes: WP_018160640.1 and WP_018160641.1

15. Phenylalanine transaminase (PHETA1), EC 2.6.1.9
   2-Oxoglutarate + L-Phenylalanine <-> L-Glutamate + Phenylpyruvate  (cytosol)
   Genes: WP_018162179.1 or WP_018162552.1

16. Tyrosine transaminase (TYRTA), EC 2.6.1.1, 2.6.1.5, 2.6.1.57
   2-Oxoglutarate + L-Tyrosine <-> 3-(4-Hydroxyphenyl)pyruvate + L-Glutamate  (cytosol)
   Genes: WP_018162552.1

17. Indolepyruvate ferredoxin oxidoreductase (phenylpyvurate) (IOR2b)
   CoA + Phenylpyruvate + Ferredoxin (oxidized form 4:2) <-> CO2 + H+ + Phenylacetyl-CoA + Ferredoxin (reduced form 4:2)  (cytosol)

18. Chorismate mutase (CHORM), EC 5.4.99.5
   Chorismate -> Prephenate  (cytosol)

19. Prephenate dehydrogenase (PPND), EC 1.3.1.12
   NAD+ + Prephenate -> 3-(4-Hydroxyphenyl)pyruvate + CO2 + NADH  (cytosol)
   Genes: WP_026306133.1

20. Prephenate dehydratase (PPNDH), EC 4.2.1.91
   H+ + Prephenate -> CO2 + H2O + Phenylpyruvate  (cytosol)
   Genes: WP_018159919.1

Genes: WP_018159373.1, WP_018160644.1, WP_026306195.1, WP_018159386.1, WP_018159579.1, WP_081628676.1, WP_018160642.1, WP_018162179.1, WP_018162552.1, WP_026306133.1, WP_018159919.1, WP_018159521.1, WP_018161518.1, WP_026306904.1, WP_018162510.1, WP_026306194.1, WP_018159578.1, WP_018160640.1, WP_018160641.1